DUMP biosynthesis in Methanosarcina spelaei

Class: Pyrimidine metabolism. Proteins placed by automatic annotation (unreviewed entries).

Sub-pathway: dUMP from dCTP (dUTP route)
Step 2 of 2: dUTP diphosphatase (EC 3.6.1.23). Genes: dut (ASJ81_04805, A0A2A2HUL0)
  dUTP + H2O = dUMP + diphosphate + H(+) [RHEA:10248]
